# Sulfur relay system - Carassius auratus (goldfish)
KEGG pathway caua04122
Organism: Carassius auratus (goldfish) (Eukaryotes > Animals > Fishes > Cypriniformes)
The steps and any description are KEGG's general ones. This genome's genes are matched to them by orthology.
Class: Genetic Information Processing > Folding, sorting and degradation

Interactions and regulation (reference wiring, genes placed by orthology):
  113055201 [iscS]/113111190 [iscS] activates mpst.
  mpst activates mocs3.
  113055201 [iscS]/113111190 [iscS] activates mocs3.
  urm1/113109653 [URM1] activates mocs3.
  113110427 [MOCS2B] binds mocs3 and mocs2.

Genes:
  mpst (113047648): 3-mercaptopyruvate sulfurtransferase [K01011; EC 2.8.1.1, 2.8.1.2]
  113110427: molybdopterin synthase catalytic subunit-like [K03635; EC 2.8.1.12]
  113055201: cysteine desulfurase, mitochondrial-like [K04487; EC 2.8.1.7]
  113111190: cysteine desulfurase, mitochondrial-like isoform X1 [K04487; EC 2.8.1.7]
  mocs3 (113117010): adenylyltransferase and sulfurtransferase MOCS3 isoform X1 [K11996; EC 2.7.7.80, 2.8.1.11]
  urm1 (113054074): ubiquitin-related modifier 1-like [K12161]
  113109653: ubiquitin-related modifier 1-like isoform X1 [K12161]
  ctu2 (113106341): cytoplasmic tRNA 2-thiolation protein 2 [K14169]
  mocs2 (113110431): molybdopterin synthase sulfur carrier subunit [K21232]
